External stimuli response > light > UV-A/blue light > cryptochrome-mediated photoperception > cryptochrome-signalling inhibitor (BIC)
Capsicum annuum, MapMan bin assignment (PLAZA 5.0)

Identifier: 26.1.2.1.3
Parent bin: External stimuli response > light > UV-A/blue light > cryptochrome-mediated photoperception

Genes assigned to this bin (1):
- CAN.G1358.13
